Cell wall organisation > hemicellulose > xyloglucan > modification and degradation
Chenopodium quinoa, MapMan bin assignment (PLAZA 5.0)

Identifier: 21.2.1.2
Parent bin: Cell wall organisation > hemicellulose > xyloglucan
Child terms with annotated genes: Cell wall organisation > hemicellulose > xyloglucan > modification and degradation > xyloglucan O-acetyltransferase (AXY9) (2); Cell wall organisation > hemicellulose > xyloglucan > modification and degradation > xyloglucan O-acetyltransferase (AXY4) (2); Cell wall organisation > hemicellulose > xyloglucan > modification and degradation > 1,2-alpha-fucosidase (4); Cell wall organisation > hemicellulose > xyloglucan > modification and degradation > 1,2-beta-galactosidase (1); Cell wall organisation > hemicellulose > xyloglucan > modification and degradation > 1,6-alpha-xylosidase (2); Cell wall organisation > hemicellulose > xyloglucan > modification and degradation > xyloglucan endotransglucosylase/hydrolase (1); Cell wall organisation > hemicellulose > xyloglucan > modification and degradation > alpha-L-fucosidase (FXG) (8)

Cell wall organisation > hemicellulose > xyloglucan > modification and degradation > xyloglucan O-acetyltransferase (AXY9) (2):
AUR62004769, AUR62037482

Cell wall organisation > hemicellulose > xyloglucan > modification and degradation > xyloglucan O-acetyltransferase (AXY4) (2):
- LOC110694098 (protein ALTERED XYLOGLUCAN 4-like)
- LOC110708098 (protein ALTERED XYLOGLUCAN 4-like)

Cell wall organisation > hemicellulose > xyloglucan > modification and degradation > 1,2-alpha-fucosidase (4):
- AUR62010328
- AUR62010329
- AUR62039057
- AUR62039058

Cell wall organisation > hemicellulose > xyloglucan > modification and degradation > 1,2-beta-galactosidase (1):
- LOC110735856 (beta-galactosidase 3-like)

Cell wall organisation > hemicellulose > xyloglucan > modification and degradation > 1,6-alpha-xylosidase (2):
- LOC110691223 (alpha-xylosidase 1-like)
- LOC110719422 (alpha-xylosidase 1-like)

Cell wall organisation > hemicellulose > xyloglucan > modification and degradation > xyloglucan endotransglucosylase/hydrolase (1):
- LOC110730901 (xyloglucan endotransglucosylase/hydrolase protein 31-like)

Cell wall organisation > hemicellulose > xyloglucan > modification and degradation > alpha-L-fucosidase (FXG) (8):
AUR62024251, LOC110709557, LOC110709565, LOC110709571, LOC110709579, LOC110712500, LOC110712501, LOC110712540
